Pathway: Folate biosynthesis - Kitasatospora aureofaciens
KEGG pathway kau00790
Organism: Kitasatospora aureofaciens (Prokaryotes > Bacteria > Actinomycetota > Kitasatospora)
Projected from a reference pathway through KEGG orthologs, so not all of it need apply to this organism.
Class: Metabolism > Metabolism of cofactors and vitamins

[Tetrahydrofolate biosynthesis, GTP => THF (module M00126, partly present)]
(1) GTP => Formamidopyrimidine nucleoside triphosphate. GTP + H2O <=> Formamidopyrimidine nucleoside triphosphate (R00428, EC 3.5.4.16). Catalysed by GTP cyclohydrolase IA: B6264_09765.
(2) Formamidopyrimidine nucleoside triphosphate => 2,5-Diaminopyrimidine nucleoside triphosphate. Formamidopyrimidine nucleoside triphosphate + H2O <=> 2,5-Diaminopyrimidine nucleoside triphosphate + Formate (R05046, EC 3.5.4.16). Catalysed by GTP cyclohydrolase IA: B6264_09765.
(3) 2,5-Diaminopyrimidine nucleoside triphosphate <=> 2,5-Diamino-6-(5'-triphosphoryl-3',4'-trihydroxy-2'-oxopentyl)-amino-4-oxopyrimidine (R05048, EC 3.5.4.16). Catalysed by GTP cyclohydrolase IA: B6264_09765.
(4) 2,5-Diamino-6-(5'-triphosphoryl-3',4'-trihydroxy-2'-oxopentyl)-amino-4-oxopyrimidine => 7,8-Dihydroneopterin 3'-triphosphate. 7,8-Dihydroneopterin 3'-triphosphate + H2O <=> 2,5-Diamino-6-(5'-triphosphoryl-3',4'-trihydroxy-2'-oxopentyl)-amino-4-oxopyrimidine (R04639, EC 3.5.4.16). Catalysed by GTP cyclohydrolase IA: B6264_09765.
(5) 7,8-Dihydroneopterin 3'-triphosphate => Dihydroneopterin phosphate. Reaction R04638. No gene is listed for this step.
(6) Dihydroneopterin phosphate => 7,8-Dihydroneopterin. Reaction R04621. No gene is listed for this step.
(7) 7,8-Dihydroneopterin => 6-(Hydroxymethyl)-7,8-dihydropterin. 7,8-Dihydroneopterin <=> Glycolaldehyde + 6-(Hydroxymethyl)-7,8-dihydropterin (R03504, EC 4.1.2.25). Catalysed by 7,8-dihydroneopterin aldolase/epimerase/oxygenase: B6264_09735.
(8) 6-(Hydroxymethyl)-7,8-dihydropterin => 6-Hydroxymethyl-7,8-dihydropterin diphosphate. ATP + 6-(Hydroxymethyl)-7,8-dihydropterin <=> AMP + 6-Hydroxymethyl-7,8-dihydropterin diphosphate (R03503, EC 2.7.6.3). Catalysed by 2-amino-4-hydroxy-6-hydroxymethyldihydropteridine diphosphokinase: B6264_09730.
(9) From the product of step 7: 6-(Hydroxymethyl)-7,8-dihydropterin => Dihydropteroate. 6-(Hydroxymethyl)-7,8-dihydropterin + 4-Aminobenzoate <=> Dihydropteroate + H2O (R03066, EC 2.5.1.15). Catalysed by dihydropteroate synthase: B6264_07860, B6264_09745.
(10) From the product of step 8: 6-Hydroxymethyl-7,8-dihydropterin diphosphate => Dihydropteroate. 6-Hydroxymethyl-7,8-dihydropterin diphosphate + 4-Aminobenzoate <=> Diphosphate + Dihydropteroate (R03067, EC 2.5.1.15). Catalysed by dihydropteroate synthase: B6264_07860, B6264_09745.
(11) Dihydropteroate => Dihydrofolate. ATP + Dihydropteroate + L-Glutamate <=> ADP + Orthophosphate + Dihydrofolate (R02237, EC 6.3.2.12, 6.3.2.17). Catalysed by dihydrofolate synthase / folylpolyglutamate synthase: B6264_17150.
(12) Dihydrofolate <=> Tetrahydrofolate. Reaction R00936 or R00939. No gene is listed for this step.

[Molybdenum cofactor biosynthesis, GTP => molybdenum cofactor (module M00880, partly present)]
(1) GTP => (8S)-3',8-Cyclo-7,8-dihydroguanosine 5'-triphosphate. GTP + S-Adenosyl-L-methionine + Reduced acceptor <=> (8S)-3',8-Cyclo-7,8-dihydroguanosine 5'-triphosphate + 5'-Deoxyadenosine + L-Methionine + Acceptor (R09394, EC 4.1.99.22). Catalysed by GTP 3',8-cyclase: B6264_20130, B6264_03820.
(2) (8S)-3',8-Cyclo-7,8-dihydroguanosine 5'-triphosphate => Precursor Z. (8S)-3',8-Cyclo-7,8-dihydroguanosine 5'-triphosphate + H2O <=> Precursor Z + Diphosphate (R11372, EC 4.6.1.17). Catalysed by cyclic pyranopterin monophosphate synthase: B6264_08775.
(3) Precursor Z => Molybdopterin. Precursor Z + 2 Thiocarboxy-[sulfur-carrier protein] <=> Molybdopterin + 2 Sulfur-carrier protein (R09395, EC 2.8.1.12). Catalysed by molybdopterin synthase catalytic subunit: B6264_07585.
(4) Molybdopterin => Adenylated molybdopterin. Reaction R09726. No gene is listed for this step.
(5) Adenylated molybdopterin => Molybdoenzyme molybdenum cofactor. Adenylated molybdopterin + Molybdate <=> Molybdoenzyme molybdenum cofactor + AMP + H2O (R09735, EC 2.10.1.1). Catalysed by molybdopterin molybdotransferase: B6264_08780, B6264_11675.

[Further reactions]
GTP => 2,5-Diamino-6-(5-phospho-D-ribosylamino)pyrimidin-4(3H)-one. GTP + 4 H2O <=> Formate + 2,5-Diamino-6-(5-phospho-D-ribosylamino)pyrimidin-4(3H)-one + 2 Orthophosphate (R00425, EC 3.5.4.25). Catalysed by GTP cyclohydrolase II: B6264_00745; 3,4-dihydroxy 2-butanone 4-phosphate synthase / GTP cyclohydrolase II: B6264_23305.
7,8-Dihydroneopterin => 7,8-Dihydroxanthopterin. 7,8-Dihydroneopterin + Oxygen <=> 7,8-Dihydroxanthopterin + Formate + Glycolaldehyde (R11037, EC 1.13.11.81). Catalysed by 7,8-dihydroneopterin aldolase/epimerase/oxygenase: B6264_09735.
7,8-Dihydroneopterin <=> 7,8-Dihydromonapterin (R11073, EC 5.1.99.8). Catalysed by 7,8-dihydroneopterin aldolase/epimerase/oxygenase: B6264_09735.
Tetrahydrofolate <=> THF-L-glutamate. ATP + Tetrahydrofolate + L-Glutamate <=> ADP + Orthophosphate + THF-L-glutamate (R00942, EC 6.3.2.17). Catalysed by dihydrofolate synthase / folylpolyglutamate synthase: B6264_17150.
4a-Hydroxytetrahydrobiopterin => Dihydrobiopterin. 4a-Hydroxytetrahydrobiopterin <=> Dihydrobiopterin + H2O (R04734, EC 4.2.1.96). Catalysed by 4a-hydroxytetrahydrobiopterin dehydratase: B6264_03710.
Chorismate => 4-Amino-4-deoxychorismate. Chorismate + L-Glutamine <=> 4-Amino-4-deoxychorismate + L-Glutamate (R01716, EC 2.6.1.85). Catalysed by para-aminobenzoate synthetase component II: B6264_11370; para-aminobenzoate synthetase component I: B6264_21545; para-aminobenzoate synthetase: B6264_25270.
THF-polyglutamate <=> THF-polyglutamate. ATP + THF-polyglutamate(n) + L-Glutamate <=> ADP + Orthophosphate + THF-polyglutamate(n+1) (R04241, EC 6.3.2.17). Catalysed by dihydrofolate synthase / folylpolyglutamate synthase: B6264_17150.
